Amino Acid Metabolism in Nioella sediminis JS7 11
Subsystem of EMBL GEMs Nioella sediminis JS7 11, a genome-scale metabolic model of Nioella sediminis JS7 11. It holds 7 reactions and 5 genes.
The model file names no subsystems; reactions are grouped by the subsystem or pathway that their identifiers have in BiGG, VMH, KEGG or MetaCyc, so a group may be only a fragment of its pathway.

1. L-alanine dehydrogenase, EC 1.4.1.1
   L-Alanine + H2O + Nicotinamide adenine dinucleotide → H+ + Nicotinamide adenine dinucleotide - reduced + Ammonium + Pyruvate  (cytosol)
   Genes: WP_071690108.1

2. Citramalate synthase
   Acetyl-CoA + H2O + Pyruvate → Coenzyme A + H+ + Citramalate  (cytosol)
   Genes: WP_071689861.1

3. Citramalate dehydratase
   Citramalate ⇌ H2O + Citraconate  (cytosol)

4. 3-methylmalate hydratase, EC 4.2.1.35
   H2O + Citraconate ⇌ D-erythro-3-Methylmalate  (cytosol)

5. 3-methylmalate dehydrogenase, EC 1.1.1
   Nicotinamide adenine dinucleotide + D-erythro-3-Methylmalate → H+ + Nicotinamide adenine dinucleotide - reduced + 2-methyl-3-oxosuccinate  (cytosol)
   Genes: WP_071689578.1

6. 2-methyl-3-oxosuccinate decarboxylation, EC 4.1.1.3
   H+ + 2-methyl-3-oxosuccinate → 2-Oxobutanoate + CO2  (cytosol)
   Genes: none (spontaneous)

7. Ornithine transacetylase, EC 2.3.1.35
   N2-Acetyl-L-ornithine + L-Glutamate ⇌ N-Acetyl-L-glutamate + Ornithine  (cytosol)
   Genes: WP_071690028.1 or WP_083431471.1

Genes: WP_071689578.1, WP_071690108.1, WP_071689861.1, WP_071690028.1, WP_083431471.1